Glycine biosynthesis in Methylocella tundrae

Class: Amino-acid biosynthesis. Proteins placed by automatic annotation (unreviewed entries).

Sub-pathway: glycine from L-serine
Step 1 of 1: glycine hydroxymethyltransferase (EC 2.1.2.1). Genes: glyA (MPC4_50048, A0A4U8Z0W8)
  (6R)-5,10-methylene-5,6,7,8-tetrahydrofolate + glycine + H2O = (6S)-5,6,7,8-tetrahydrofolate + L-serine [RHEA:15481]
